Organism: Neisseria arctica. Proteins placed by automatic annotation (unreviewed entries).

Sub-pathway: glutaryl-CoA from L-lysine
Step 6 of 6: dihydrolipoyllysine-residue succinyltransferase (EC 2.3.1.61). Genes: PL75_03555 (A0A0J0YTF7)
  N(6)-[(R)-dihydrolipoyl]-L-lysyl-[protein] + succinyl-CoA = N(6)-[(R)-S(8)-succinyldihydrolipoyl]-L-lysyl-[protein] + CoA [RHEA:15213]

Pathway: L-lysine degradation via saccharopine pathway (amino-acid degradation) in Neisseria arctica.
